Isopentenyl diphosphate biosynthesis via DXP pathway in Gossypium laxum

Class: Isoprenoid biosynthesis. Proteins placed by automatic annotation (unreviewed entries).

Sub-pathway: isopentenyl diphosphate from 1-deoxy-D-xylulose 5-phosphate
Step 1 of 6: 1-deoxy-D-xylulose-5-phosphate reductoisomerase (EC 1.1.1.267). Genes: Golax_012593 (A0A7J8ZP39), Golax_013180 (A0A7J8ZRE1)
  2-C-methyl-D-erythritol 4-phosphate + NADP(+) = 1-deoxy-D-xylulose 5-phosphate + NADPH + H(+) [RHEA:13717]
Step 4 of 6: 2-C-methyl-D-erythritol 2,4-cyclodiphosphate synthase (EC 4.6.1.12). Genes: Golax_019589 (A0A7J8Z870), Golax_024342 (A0A7J8ZD86)
  4-CDP-2-C-methyl-D-erythritol 2-phosphate = 2-C-methyl-D-erythritol 2,4-cyclic diphosphate + CMP [RHEA:23864]
